A KEGG organism pathway
Organism: Intrasporangium calvum (Prokaryotes > Bacteria > Actinomycetota > Intrasporangium)
Derived from the reference map by orthology, which does not show that the pathway is active here.

Reaction sequence 1:
Step 1: D-Glucose 1-phosphate => dTDP-glucose. dTTP + D-Glucose 1-phosphate <=> Diphosphate + dTDP-glucose (R02328, EC 2.7.7.24). Catalysed by glucose-1-phosphate thymidylyltransferase: Intca_1174.
Step 2: dTDP-glucose => dTDP-4-oxo-6-deoxy-D-glucose. dTDP-glucose <=> dTDP-4-oxo-6-deoxy-D-glucose + H2O (R06513, EC 4.2.1.46). Catalysed by dTDP-glucose 4,6-dehydratase: Intca_1169.
Step 3: dTDP-4-oxo-6-deoxy-D-glucose <=> dTDP-4-dehydro-beta-L-rhamnose (R06514, EC 5.1.3.13). Catalysed by dTDP-4-dehydrorhamnose 3,5-epimerase: Intca_1175.
Step 4: dTDP-4-dehydro-beta-L-rhamnose => dTDP-L-rhamnose. dTDP-L-rhamnose + NADP+ <=> dTDP-4-dehydro-beta-L-rhamnose + NADPH + H+ (R02777, EC 1.1.1.133). Catalysed by dTDP-4-dehydrorhamnose reductase: Intca_1168.

Compounds on the reference map, across all species:
D-Glucose 1-phosphate; dTDP-4-dehydro-beta-L-rhamnose; dTDP-glucose; dTDP-6-deoxy-beta-L-talose; dTDP-L-rhamnose; dTDP-4-amino-4,6-dideoxy-D-glucose; dTDP-D-glucuronate; dTDP-3,4-dioxo-2,6-dideoxy-D-glucose; dTDP-D-fucose; dTDP-4-dimethylamino-4,6-dideoxy-5-C-methyl-D-allose; dTDP-4-oxo-5-C-methyl-L-rhamnose; dTDP-4-amino-4,6-dideoxy-5-C-methyl-D-allose; dTDP-4-oxo-6-deoxy-D-glucose; dTDP-3-oxo-6-deoxy-D-glucose; dTDP-3-oxo-4,6-dideoxy-D-glucose; dTDP-3-amino-3,4,6-trideoxy-D-glucose; dTDP-D-desosamine; dTDP-6-deoxy-D-allose; dTDP-3-methyl-4-oxo-2,6-dideoxy-L-allose; dTDP-L-mycarose; Maltol; dTDP-L-megosamine; dTDP-L-olivose; dTDP-L-oleandrose; dTDP-4-oxo-2,6-dideoxy-D-glucose; dTDP-3-amino-3,6-dideoxy-D-glucose; dTDP-4-oxo-6-deoxy-D-allose; dTDP-4-oxo-2,6-dideoxy-L-mannose; dTDP-4-oxo-2,6-dideoxy-D-allose; dTDP-D-mycaminose; dTDP-3-amino-2,3,6-trideoxy-4-keto-D-glucose; dTDP-5-dimethyl-L-lyxose; dTDP-3-oxo-2,6-dideoxy-D-glucose; dTDP-2,6-dideoxy-D-kanosamine; dTDP-D-angolosamine; dTDP-4-oxo-2,3,6-trideoxy-D-glucose; dTDP-4-amino-2,3,4,6-tetradeoxy-D-glucose; dTDP-D-forosamine; dTDP-3-methyl-4-oxo-2,6-dideoxy-D-glucose; dTDP-3-amino-3,6-dideoxy-alpha-D-galactopyranose; dTDP-3-dimethylamino-3,6-dideoxy-alpha-D-galactopyranose; dTDP-3-dehydro-6-deoxy-alpha-D-galactopyranose; dTDP-3-acetamido-3,6-dideoxy-alpha-D-galactopyranose; dTDP-alpha-D-fucofuranose; dTDP-3-O-methyl-4-oxo-2,6-dideoxy-L-mannose; dTDP-3-N,N-dimethylamino-2,3,6-trideoxy-4-keto-D-glucose; dTDP-3-N,N-dimethylamino-4-oxo-2,3,6-trideoxy-L-allose; dTDP-4-hydroxyamino-4,6-dideoxy-alpha-D-glucose; dTDP-4-deoxy-4-thio-alpha-D-digitoxose; dTDP-3-O-methyl-beta-L-rhamnose; dTDP-4-oxo-alpha-D-xylose; dTDP-4-oxo-2-deoxy-alpha-D-pentos-2-ene; dTDP-4-oxo-2-deoxy-beta-L-xylose; dTDP-4-amino-2,4-dideoxy-beta-L-xylose; dTDP-4-methylamino-2,4-dideoxy-beta-L-xylose; dTDP-4-ethylamino-3-O-methyl-2,4-dideoxy-L-threo-pentopyranose; dTDP-3-methyl-4-oxo-alpha-D-ribopyranose; dTDP-madurosamine

Name of this pathway: Polyketide sugar unit biosynthesis - Intrasporangium calvum
KEGG pathway ica00523
Class: Metabolism > Metabolism of terpenoids and polyketides

Modules complete in this genome:
* dTDP-L-Rha biosynthesis, Glc-1P => dTDP-L-Rha (M00793)

Related pathways:
* Novobiocin biosynthesis; Amino sugar and nucleotide sugar metabolism; Streptomycin biosynthesis
